# Ascorbate and aldarate metabolism - Prochlorococcus sp. MIT 0604
KEGG pathway prc00053
Organism: Prochlorococcus sp. MIT 0604 (Prokaryotes > Bacteria > Cyanobacteriota > Prochlorococcus)
The steps and any description are KEGG's general ones. This genome's genes are matched to them by orthology.
Class: Metabolism > Carbohydrate metabolism

UDP-GlcA/GalA biosynthesis, UDP-Glc => UDP-GlcA => UDP-GalA (module M00999, complete in this genome):
(1) UDP-glucose => UDP-glucuronate. UDP-glucose + H2O + 2 NAD+ <=> UDP-glucuronate + 2 NADH + 2 H+ (R00286, EC 1.1.1.22). Catalysed by UDPglucose 6-dehydrogenase: EW14_1446.
(2) UDP-glucuronate <=> UDP-D-galacturonate (R01385, EC 5.1.3.6). Catalysed by UDP-glucuronate 4-epimerase: EW14_1448.

Further reactions:
- D-Glucuronolactone <=> D-Glucarate. D-Glucuronolactone + NAD+ + 2 H2O <=> D-Glucarate + NADH + H+ (R02957, EC 1.2.1.3). Catalysed by aldehyde dehydrogenase (NAD+): EW14_0378.
- 2,5-Dioxopentanoate <=> 2-Oxoglutarate. 2,5-Dioxopentanoate + NADP+ + H2O <=> 2-Oxoglutarate + NADPH + H+ (R00264, EC 1.2.1.3). Catalysed by aldehyde dehydrogenase (NAD+): EW14_0378.

Compounds on the reference map, across all species:
Pyruvate; 2-Oxoglutarate; UDP-glucose; Ascorbate; GDP-mannose; myo-Inositol; UDP-glucuronate; D-Glucuronate; D-Arabinose; D-Xylulose 5-phosphate; L-Arabinose; D-Galacturonate; 2,5-Dioxopentanoate; L-Arabinonate; D-Tagaturonate; UDP-D-galacturonate; 3-Dehydro-L-gulonate; D-Arabinono-1,4-lactone; 5-Dehydro-4-deoxy-D-glucarate; 2-Dehydro-3-deoxy-L-arabinonate; L-Gulonate; D-Glucarate; D-Arabinonate; D-Galactarate; L-Gulono-1,4-lactone; Monodehydroascorbate; L-Ribulose 5-phosphate; L-Arabinono-1,4-lactone; L-Galactono-1,4-lactone; 2-Hydroxy-3-oxopropanoate; Threonate; L-Galactose; GDP-L-galactose; D-Glucuronolactone; beta-D-Glucuronoside; 3-Dehydro-L-threonate; L-xylo-Hexulonolactone; L-Xylulose 5-phosphate; 2-Dehydro-3-deoxy-D-xylonate; 2-Dehydro-3-deoxy-D-glucarate; 1-Phospho-alpha-D-galacturonate; (4R,5S)-4,5,6-Trihydroxy-2,3-dioxohexanoate; D-Glucuronate 1-phosphate; L-Xylonate; L-Lyxonate; Dehydroascorbate; Dehydro-D-arabinono-1,4-lactone; 3-Dehydro-L-gulonate 6-phosphate; L-Gulose; L-Gulose 1-phosphate; GDP-L-gulose; beta-L-Galactose 1-phosphate; L-Galactonate; L-Ascorbate 6-phosphate; D-Galactaro-1,5-lactone; D-Galactaro-1,4-lactone; L-Galactono-1,5-lactone

Modules complete in this genome:
- UDP-GlcA/GalA biosynthesis, UDP-Glc => UDP-GlcA => UDP-GalA (M00999)

Related pathways:
- Citrate cycle (TCA cycle); Pentose and glucuronate interconversions; Fructose and mannose metabolism; Amino sugar and nucleotide sugar metabolism; Glyoxylate and dicarboxylate metabolism
